Organism: Herbinix luporum. Proteins placed by automatic annotation (unreviewed entries).

Sub-pathway: L-valine from pyruvate
Step 1 of 4: acetolactate synthase (EC 2.2.1.6). Genes: SD1D_0620 (A0A0K8J3I5), ilvB (SD1D_1860, A0A0K8J7S9)
  2 pyruvate + H(+) = (2S)-2-acetolactate + CO2 [RHEA:25249]
Step 2 of 4: ketol-acid reductoisomerase (NADP(+)) (EC 1.1.1.86); ketol-acid reductoisomerase [NAD(P)(+)] (EC 1.1.1.383). Genes: ilvC (SD1D_0621, A0A0K8J3Y2)
  (2R)-2,3-dihydroxy-3-methylbutanoate + NADP(+) = (2S)-2-acetolactate + NADPH + H(+) [RHEA:22068]
  (2R,3R)-2,3-dihydroxy-3-methylpentanoate + NADP(+) = (S)-2-ethyl-2-hydroxy-3-oxobutanoate + NADPH + H(+) [RHEA:13493]
Step 3 of 4: dihydroxy-acid dehydratase (EC 4.2.1.9). Genes: ilvD (SD1D_1861, A0A0K8J7U0)
  (2R)-2,3-dihydroxy-3-methylbutanoate = 3-methyl-2-oxobutanoate + H2O [RHEA:24809]
  (2R,3R)-2,3-dihydroxy-3-methylpentanoate = (S)-3-methyl-2-oxopentanoate + H2O [RHEA:27694]
Step 4 of 4: branched-chain-amino-acid transaminase (EC 2.6.1.42). Genes: ilvK (SD1D_0459, A0A0K8J2Z1)
  L-leucine + 2-oxoglutarate = 4-methyl-2-oxopentanoate + L-glutamate [RHEA:18321]
  L-valine + 2-oxoglutarate = 3-methyl-2-oxobutanoate + L-glutamate [RHEA:24813]
  L-isoleucine + 2-oxoglutarate = (S)-3-methyl-2-oxopentanoate + L-glutamate [RHEA:24801]

Pathway: L-valine biosynthesis (amino-acid biosynthesis) in Herbinix luporum.
